Pyrimidine biosynthesis in archaeon bin779

Genome GCA_020355185.1 (Other_Archaea); 5 of 10 orthologous groups present.

- PyrD, Dihydroorotate dehydrogenase (COG0167; EC 1.3.5.2): JSV92_02395 (UCG95874.1, 283 aa)
  (S)-dihydroorotate + a quinone = orotate + a quinol
- PyrE, Orotate phosphoribosyltransferase (COG0461; EC 2.4.2.10): JSV92_00460 (UCG95510.1, 440 aa)
  orotidine 5'-phosphate + diphosphate = orotate + 5-phospho-alpha-D-ribose 1-diphosphate
- PyrF, Orotidine-5'-phosphate decarboxylase (COG0284; EC 4.1.1.23): JSV92_00465 (UCG95511.1, 314 aa)
  orotidine 5'-phosphate + H(+) = UMP + CO2
- Adk, Adenylate kinase (COG0563; EC 2.7.4.3): JSV92_03370 (UCG95058.1, 216 aa)
  AMP + ATP = 2 ADP
- PyrG, CTP synthase (UTP-ammonia lyase) (COG0504; EC 6.3.4.2): JSV92_00925 (UCG95595.1, 513 aa)
  UTP + L-glutamine + ATP + H2O = CTP + L-glutamate + ADP + phosphate + 2 H(+)
Not found in this genome: PyrB (COG0540), PyrC (COG0418), AllB (COG0044), PyrH (COG0528), Ndk (COG0105)
